One subsystem of EMBL GEMs Desulfovibrio litoralis DSM 11393, a genome-scale metabolic model of Desulfovibrio litoralis DSM 11393: 3 reactions and 3 genes.
The model file names no subsystems; reactions are grouped by the subsystem or pathway that their identifiers have in BiGG, VMH, KEGG or MetaCyc, so a group may be only a fragment of its pathway.

reaction | equation | compartment | EC | gene rule | PMID
Adenosylhomocysteinase | S-Adenosyl-L-homocysteine + H2O ⇌ Adenosine + L-Homocysteine | cytosol | 3.3.1.1 | WP_072696560.1 | -
Methionine synthase | 5-Methyltetrahydrofolate + L-Homocysteine → H+ + L-Methionine + 5,6,7,8-Tetrahydrofolate | cytosol | 2.1.1.13 | WP_072697518.1 | -
Methionine adenosyltransferase | ATP + H2O + L-Methionine → S-Adenosyl-L-methionine + Phosphate + Diphosphate | cytosol | 2.5.1.6 | WP_072697625.1 | -

Genes: WP_072696560.1, WP_072697625.1, WP_072697518.1

Subsystem: Methionine Metabolism